Trehalose biosynthesis I

Organism: Ananas comosus
Source: Plant Reactome R-ACO-1119516; GO: trehalose biosynthetic process (GO:0005992)

Inferred computationally, by protein orthology, from the curated rice pathway; names of forms and residue numbers follow that pathway's proteins.

Part of: Carbohydrate metabolism

Steps in order:

Step 1: alpha,alpha-trehalose-phosphate synthase (UDP-forming)
G6P + UDP-Glc → UDP + αα-T6P + H+
Location: cytosol
Catalysed by: alpha,alpha-trehalose-phosphate synthase (UDP-forming), alpha,alpha-trehalose-phosphate synthase (UDP-forming) activity (EC 2.4.1.15)
Where:
  G6P = alpha-D-glucose 6-phosphate(2-)
  UDP-Glc = UDP-alpha-D-glucose(2-)
  αα-T6P = alpha,alpha-trehalose 6-phosphate
  alpha,alpha-trehalose-phosphate synthase (UDP-forming) = any of Aco013422.1.path1, LOC109706577, LOC109706955, LOC109703500
Followed by: step 2

Step 2: Trehalose-phosphatase
αα-T6P + H2O → alpha,alpha'-trehalose + Pi
Location: cytosol
Catalysed by: LOC109714724, trehalose-phosphatase activity (EC 3.1.3.12)

Members (5): Aco013422.1.path1, LOC109703500, LOC109706577, LOC109706955, LOC109714724